Organism: Plasmodium falciparum

Inferred computationally, by protein orthology, from the curated human pathway; names of forms and residue numbers follow that pathway's proteins.

Steps in order:

Reaction 1: The 60S subunit joins the translation initiation complex
Equation: eIF5B:GTP + 40S:Met-tRNAi:mRNA + 60S ribosomal complex => 80S:Met-tRNAi:mRNA:eIF5B:GTP
Location: cytosol
Where:
  eIF5B:GTP = complex of EIF5B (PF3D7_0607000), GTP
  40S:Met-tRNAi:mRNA = complex of 40S ribosomal complex, Met-tRNAi, Ghost homologue of mRNA
  40S ribosomal complex = complex of Q8IAX5, Q8IL02, Q8IBQ5, Q8IET7, C0H4K8, RPS12, Q8IKH8, Q8I3R0, Ghost homologue of FAU, RPS3A(2-264), Q8IFP2, O77381, Ghost homologue of 18S rRNA, Q8IK02, Q8I502, Ghost homologue of RPS14, C0H5C2, O97248, Q8IKL9, RPS27,RPS27L, Q8IM10, RPS2, Q8ILN8, Q8IIA2, Q8IDR9, Q8I3R6, Q8IDB0, RPS4X,RPS4Y1,RPS4Y2, Q8IBN5, O96258, Homologues of RPS27A(77-156), Q8IHS5, O77395
  RPS27,RPS27L = any of Q8IEN2(2-84), Q8IEN2(1-84)
  RPS4X,RPS4Y1,RPS4Y2 = any of Q8IIU8(2-263), Q8IIU8(1-263)
  Homologues of RPS27A(77-156) = any of RPS27A(77-156) (PF3D7_1211800), RPS27A(77-156) homologue Q8ID50
  60S ribosomal complex = complex of RPL10,RPL10L, RPLP1 (PF3D7_1103100), Q8IHU0, Q8IE85, Ghost homologue of RPL34, Ghost homologue of 5.8S rRNA, Q8I3T9, Ghost homologue of 28S rRNA, Q8ILK3, MAL3P3.19, C6KT23, Q8I431, Q8I713, Q8IKM5, Q8II62, Q8IBQ6, Q8IE82, Q8IHT9, Ghost homologue of RPL41, Q8ILE8, RPL39,RPL39L, Q8IDS6, Q8IJZ7, Q8ILL3, RPL10A (PF3D7_1441200), Ghost homologue of RPL6, Ghost homologue of RPL37A, Q8IEM3, RPL22,RPL22L1, RPL44, C0H5G3, RPL3,RPL3L, RPL29 (PF3D7_1460300), C0H4L5, Q8IAX6, C0H4A6, Homologues of RPL40, RPLP0 (PF3D7_1130200), Q8IE09, RPL12 (PF3D7_0517000), C6KSY6, Ghost homologue of 5S rRNA, Q8I3B0, Q8IDI5, Q8IIB4, O77364, Q8IJK8, O97250, Q8I463, Q8ILL2
  RPL10,RPL10L = any of Q8ILV2(2-214), Q8ILV2(1-214)
  RPL39,RPL39L = any of C0H4H3(2-51), C0H4H3(1-51)
  RPL22,RPL22L1 = any of Q8IB51, RPL22L1 homologue Q8IB51
  RPL3,RPL3L = any of Q8IJC6(2-403), Q8IJC6(1-407)
  Homologues of RPL40 = any of RPL40 (PF3D7_1211800), Q8ID50(77-128)
  80S:Met-tRNAi:mRNA:eIF5B:GTP = complex of 80S ribosome, Met-tRNAi, eIF5B:GTP, Ghost homologue of mRNA
  80S ribosome = complex of 40S ribosomal complex, 60S ribosomal complex
References, PMID: 1095581, 592398, 10659855
Follows, from another pathway: Release of 40S and 60S subunits from the 80S ribosome
Next: step 2

Reaction 2: eIF5B:GTP is hydrolyzed and released
Equation: 80S:Met-tRNAi:mRNA:eIF5B:GTP => eIF5B:GDP + 80S:Met-tRNAi:mRNA + Pi
Location: cytosol
Where:
  eIF5B:GDP = complex of GDP, EIF5B (PF3D7_0607000)
  80S:Met-tRNAi:mRNA = complex of 80S ribosome, Met-tRNAi, Ghost homologue of mRNA
References, PMID: 1095581, 10659855

Genes (74): C0H4A6, C0H4H3, C0H4K8, C0H4L5, C0H5C2, C0H5G3, C6KSY6, C6KT23, MAL3P3.19, O77364, O77381, O77395, O96258, O97248, O97250, PF3D7_0517000, PF3D7_0607000, PF3D7_1103100, PF3D7_1130200, PF3D7_1211800, PF3D7_1441200, PF3D7_1460300, Q8I3B0, Q8I3R0, Q8I3R6, Q8I3T9, Q8I431, Q8I463, Q8I502, Q8I713, Q8IAX5, Q8IAX6, Q8IB51, Q8IBN5, Q8IBQ5, Q8IBQ6, Q8ID50, Q8IDB0, Q8IDI5, Q8IDR9, Q8IDS6, Q8IE09, Q8IE82, Q8IE85, Q8IEM3, Q8IEN2, Q8IET7, Q8IFP2, Q8IHS5, Q8IHT9, Q8IHU0, Q8II62, Q8IIA2, Q8IIB4, Q8IIU8, Q8IJC6, Q8IJK8, Q8IJZ7, Q8IK02, Q8IKH8, Q8IKL9, Q8IKM5, Q8IL02, Q8ILE8, Q8ILK3, Q8ILL2, Q8ILL3, Q8ILN8, Q8ILV2, Q8IM10, RPL44, RPS12, RPS2, RPS3A

Pathway: GTP hydrolysis and joining of the 60S ribosomal subunit
Reactome R-PFA-72706

Part of: Cap-dependent Translation Initiation

References, PMID: 1856230, 1095581, 641056, 592398, 429297, 592399, 11018020, 10659855